gluconeogenesis I

Organism: Linum usitatissimum
Source: FlaxCyc enzyme list, placed on PMN pathways by enzyme name (computationally predicted pathway/genome database)

Reaction steps:
1. (S)-malate + NAD+ <=> oxaloacetate + NADH + H+ (EC 1.1.1.37; MALATE-DEH-RXN)
   enzyme: malate dehydrogenase, encoded by LUS10014149.G, LUS10034458.G, LUS10020501.G, LUS10025823.G, LUS10019096.G, LUS10011587.G, LUS10038668.G, LUS10000275.G, LUS10011819.G, LUS10021870.G, LUS10038278.G, LUS10038323.G, LUS10012964.G, LUS10041144.G, LUS10037561.G, LUS10012459.G, LUS10011125.G, LUS10021666.G, LUS10043025.G, LUS10006036.G, LUS10006037.G, LUS10013680.G, LUS10017939.G, LUS10036186.G, LUS10034963.G, LUS10021183.G, LUS10037935.G, LUS10021184.G, LUS10039642.G, LUS10005483.G, LUS10005484.G, LUS10026122.G
2. oxaloacetate + ATP <=> CO2 + phosphoenolpyruvate + ADP (EC 4.1.1.49; PEPCARBOXYKIN-RXN)
   enzyme: phosphoenolpyruvate carboxykinase (ATP), encoded by LUS10011582.G, LUS10019242.G, LUS10011823.G, LUS10028227.G, LUS10042934.G, LUS10042933.G
3. (S)-malate + NAD+ => pyruvate + CO2 + NADH (EC 1.1.1.38; 1.1.1.39-RXN)
   no enzyme is linked to this step in the database
4. (S)-malate + NADP+ => pyruvate + CO2 + NADPH (EC 1.1.1.40; MALIC-NADP-RXN)
   enzyme: malate dehydrogenase, encoded by LUS10014149.G, LUS10034458.G, LUS10020501.G, LUS10025823.G, LUS10019096.G, LUS10011587.G, LUS10038668.G, LUS10000275.G, LUS10011819.G, LUS10021870.G, LUS10038278.G, LUS10038323.G, LUS10012964.G, LUS10041144.G, LUS10037561.G, LUS10012459.G, LUS10011125.G, LUS10021666.G, LUS10043025.G, LUS10006036.G, LUS10006037.G, LUS10013680.G, LUS10017939.G, LUS10036186.G, LUS10034963.G, LUS10021183.G, LUS10037935.G, LUS10021184.G, LUS10039642.G, LUS10005483.G, LUS10005484.G, LUS10026122.G
5. H2O + pyruvate + ATP <=> 2 H+ + phosphate + phosphoenolpyruvate + AMP (EC 2.7.9.2; PEPSYNTH-RXN)
   no enzyme is linked to this step in the database
   follows step 3
6. phosphoenolpyruvate + H2O <=> 2-phospho-D-glycerate (EC 4.2.1.11; 2PGADEHYDRAT-RXN)
   enzyme: enolase, encoded by LUS10015028.G, LUS10003374.G, LUS10040711.G, LUS10016447.G, LUS10027255.G, LUS10008647.G, LUS10035579.G, LUS10002844.G, LUS10038904.G, LUS10038963.G
   follows step 2
7. 2-phospho-D-glycerate <=> 3-phospho-D-glycerate (EC 5.4.2.12; 3PGAREARR-RXN)
   enzyme: 2,3-bisphosphoglycerate-independent phosphoglycerate mutase, encoded by LUS10042283.G, LUS10003060.G, LUS10034089.G, LUS10026370.G, LUS10031877.G, LUS10031309.G
8. 3-phospho-D-glycerate + ATP <=> 3-phospho-D-glyceroyl phosphate + ADP (EC 2.7.2.3; PHOSGLYPHOS-RXN)
   enzyme: phosphoglycerate kinase, encoded by LUS10031743.G, LUS10031744.G, LUS10031167.G, LUS10031168.G
9. H+ + 3-phospho-D-glyceroyl phosphate + NADH <=> D-glyceraldehyde 3-phosphate + phosphate + NAD+ (EC 1.2.1.12; GAPOXNPHOSPHN-RXN)
   enzyme: glyceraldehyde-3-phosphate dehydrogenase, encoded by LUS10016033.G, LUS10022332.G, LUS10009602.G, LUS10012591.G, LUS10000872.G, LUS10011375.G, LUS10015826.G, LUS10041502.G, LUS10032071.G, LUS10014603.G, LUS10036976.G, LUS10006435.G, LUS10033306.G, LUS10012243.G
10. glycerone phosphate <=> D-glyceraldehyde 3-phosphate (EC 5.3.1.1; TRIOSEPISOMERIZATION-RXN)
   enzyme: triose-phosphate isomerase, encoded by LUS10004963.G, LUS10012171.G, LUS10040807.G, LUS10016538.G, LUS10007575.G, LUS10005461.G
   follows step 11
11. glycerone phosphate + D-glyceraldehyde 3-phosphate <=> β-D-fructofuranose 1,6-bisphosphate (EC 4.1.2.13; F16ALDOLASE-RXN)
   enzyme: fructose-bisphosphate aldolase, encoded by LUS10013477.G, LUS10027717.G, LUS10014373.G, LUS10031088.G, LUS10005849.G, LUS10005850.G, LUS10032956.G, LUS10023870.G, LUS10035571.G, LUS10008754.G, LUS10007940.G, LUS10035247.G, LUS10034619.G, LUS10035473.G
   follows step 9
12. β-D-fructofuranose 1,6-bisphosphate + H2O => β-D-fructofuranose 6-phosphate + phosphate (EC 3.1.3.11; F16BDEPHOS-RXN; location: periplasm (sensu Gram-negative Bacteria), cytosol)
   enzyme: fructose-1,6-bisphosphatase, encoded by LUS10007061.G, LUS10020433.G, LUS10027748.G, LUS10017195.G, LUS10018885.G, LUS10035545.G, LUS10015164.G, LUS10028580.G, LUS10021115.G
13. β-D-fructofuranose 6-phosphate <=> α-D-glucose 6-phosphate (EC 5.3.1.9; PGLUCISOM-RXN)
   enzyme: glucose-6-phosphate isomerase, encoded by LUS10007154.G, LUS10015959.G, LUS10010808.G, LUS10000767.G

Genes (105): LUS10014149.G, LUS10034458.G, LUS10020501.G, LUS10025823.G, LUS10019096.G, LUS10011587.G, LUS10038668.G, LUS10000275.G, LUS10011819.G, LUS10021870.G, LUS10038278.G, LUS10038323.G, LUS10012964.G, LUS10041144.G, LUS10037561.G, LUS10012459.G, LUS10011125.G, LUS10021666.G, LUS10043025.G, LUS10006036.G, LUS10006037.G, LUS10013680.G, LUS10017939.G, LUS10036186.G, LUS10034963.G, LUS10021183.G, LUS10037935.G, LUS10021184.G, LUS10039642.G, LUS10005483.G, LUS10005484.G, LUS10026122.G, LUS10011582.G, LUS10019242.G, LUS10011823.G, LUS10028227.G, LUS10042934.G, LUS10042933.G, LUS10015028.G, LUS10003374.G, LUS10040711.G, LUS10016447.G, LUS10027255.G, LUS10008647.G, LUS10035579.G, LUS10002844.G, LUS10038904.G, LUS10038963.G, LUS10042283.G, LUS10003060.G, LUS10034089.G, LUS10026370.G, LUS10031877.G, LUS10031309.G, LUS10031743.G, LUS10031744.G, LUS10031167.G, LUS10031168.G, LUS10016033.G, LUS10022332.G, LUS10009602.G, LUS10012591.G, LUS10000872.G, LUS10011375.G, LUS10015826.G, LUS10041502.G, LUS10032071.G, LUS10014603.G, LUS10036976.G, LUS10006435.G, LUS10033306.G, LUS10012243.G, LUS10004963.G, LUS10012171.G, LUS10040807.G, LUS10016538.G, LUS10007575.G, LUS10005461.G, LUS10013477.G, LUS10027717.G, LUS10014373.G, LUS10031088.G, LUS10005849.G, LUS10005850.G, LUS10032956.G, LUS10023870.G, LUS10035571.G, LUS10008754.G, LUS10007940.G, LUS10035247.G, LUS10034619.G, LUS10035473.G, LUS10007061.G, LUS10020433.G, LUS10027748.G, LUS10017195.G, LUS10018885.G, LUS10035545.G, LUS10015164.G, LUS10028580.G, LUS10021115.G, LUS10007154.G, LUS10015959.G, LUS10010808.G, LUS10000767.G

Identifier: GLUCONEO-PWY
Pathway class: Gluconeogenesis
Linked pathways: (S)-malate -> acetyl-CoA + H2O + glyoxylate => H+ + (S)-malate + coenzyme A
Evidence in the reference record: experimental

Summary (from the reference record of this pathway):
Gluconeogenesis is the generation of glucose from non-sugar carbon substrates like pyruvate, lactate, glycerol and a variety of amino acids. The conversion of amino acids into sugars occurs through the release of acetyl-CoA during their oxidation (e.g. fatty acid β-oxidation II (peroxisome)), which is then converted into oxaloacetate via the glyoxylate cycle. Pyruvate orthophosphate dikinase (PPDK), which catalyzes the conversion of pyruvate into phosphoenolpyruvate (PEP), is known for its role in C4 photosynthesis but has no established function in C3 plants. In Arabidopsis thaliana, one gene is thought to encode this enzyme. It has been proposed that it might provide a source of PEP to gluconeogenesis although this remains to be ascertained [PMID 16915520]. Although many of the steps in the gluconeogenesis pathways are shared with those of the glycolysis IV (plant cytosol), gluconeogenesis cannot be considered as a reversible occurrence of glycolysis because the three irreversible steps in glycolysis are bypassed in gluconeogenesis. Indeed, this mechanism ensures that both pathways do not function at the same time. One of these bypasses is the conversion step from fructose 1,6-bisphosphate to β-D-fructofuranose 6-phosphate: the glycolytic reaction is irreversibly catalyzed by phosphofructokinase, whereas, in gluconeogenesis, this is performed by a fructose-1.6-bisphosphatase. Further details concerning the regulation of gluconeogenesis/glycolysis can be found in. Note: The existence of this pathway in poplar has been computationally predicted. A preliminary review by a curator, based on various criteria, indicates that the pathway might be relevant in poplar. Nevertheless, the existence of this pathway in poplar has not been experimentally verified. For more information on the pathway please refer to the corresponding PlantCyc pathway linked to this page.
